Organism: Microbacterium rhizomatis. Proteins placed by automatic annotation (unreviewed entries).

Sub-pathway: UDP-N-acetyl-alpha-D-glucosamine from N-acetyl-alpha-D-glucosamine 1-phosphate
Step 1 of 1: UDP-N-acetylglucosamine diphosphorylase (EC 2.7.7.23); glucosamine-1-phosphate N-acetyltransferase (EC 2.3.1.157). Genes: glmU (F6B43_17900, A0A5J5J118)
  N-acetyl-alpha-D-glucosamine 1-phosphate + UTP + H(+) = UDP-N-acetyl-alpha-D-glucosamine + diphosphate [RHEA:13509]
  alpha-D-glucosamine 1-phosphate + acetyl-CoA = N-acetyl-alpha-D-glucosamine 1-phosphate + CoA + H(+) [RHEA:13725]

Pathway: UDP-N-acetyl-alpha-D-glucosamine biosynthesis (nucleotide-sugar biosynthesis) in Microbacterium rhizomatis.
